Trehalose biosynthesis in Streptomyces azureus

Class: Glycan biosynthesis. Proteins placed by automatic annotation (unreviewed entries).

Other members. Genes: SAZU_3532 (A0A0K8PLS8)
